Histidine metabolism - Frondihabitans sp. PAMC 28766
KEGG pathway frp00340
Organism: Frondihabitans sp. PAMC 28766 (Prokaryotes > Bacteria > Actinomycetota > Frondihabitans)
Projected from a reference pathway through KEGG orthologs, so not all of it need apply to this organism.
Class: Metabolism > Amino acid metabolism

Histidine biosynthesis, PRPP => histidine (module M00026, partly present)
(1) 5-Phospho-alpha-D-ribose 1-diphosphate <=> 1-(5-Phospho-D-ribosyl)-ATP. 1-(5-Phospho-D-ribosyl)-ATP + Diphosphate <=> ATP + 5-Phospho-alpha-D-ribose 1-diphosphate (R01071, EC 2.4.2.17). Catalysed by ATP phosphoribosyltransferase: AX769_12925.
(2) 1-(5-Phospho-D-ribosyl)-ATP => Phosphoribosyl-AMP. 1-(5-Phospho-D-ribosyl)-ATP + H2O <=> Phosphoribosyl-AMP + Diphosphate (R04035, EC 3.6.1.31). Catalysed by phosphoribosyl-ATP pyrophosphohydrolase: hisE (AX769_12930).
(3) Phosphoribosyl-AMP => 5-(5-Phospho-D-ribosylaminoformimino)-1-(5-phosphoribosyl)-imidazole-4-carboxamide. Phosphoribosyl-AMP + H2O <=> 5-(5-Phospho-D-ribosylaminoformimino)-1-(5-phosphoribosyl)-imidazole-4-carboxamide (R04037, EC 3.5.4.19). Catalysed by phosphoribosyl-AMP cyclohydrolase: AX769_12915.
(4) 5-(5-Phospho-D-ribosylaminoformimino)-1-(5-phosphoribosyl)-imidazole-4-carboxamide <=> N-(5'-Phospho-D-1'-ribulosylformimino)-5-amino-1-(5''-phospho-D-ribosyl)-4-imidazolecarboxamide (R04640, EC 5.3.1.16). Catalysed by phosphoribosyl isomerase A: AX769_10935.
(5) N-(5'-Phospho-D-1'-ribulosylformimino)-5-amino-1-(5''-phospho-D-ribosyl)-4-imidazolecarboxamide => D-erythro-1-(Imidazol-4-yl)glycerol 3-phosphate. N-(5'-Phospho-D-1'-ribulosylformimino)-5-amino-1-(5''-phospho-D-ribosyl)-4-imidazolecarboxamide + L-Glutamine <=> D-erythro-1-(Imidazol-4-yl)glycerol 3-phosphate + 1-(5'-Phosphoribosyl)-5-amino-4-imidazolecarboxamide + L-Glutamate (R04558, EC 4.3.2.10). Catalysed by imidazole glycerol-phosphate synthase subunit HisF: AX769_12920; imidazole glycerol-phosphate synthase subunit HisH: AX769_10930.
(6) D-erythro-1-(Imidazol-4-yl)glycerol 3-phosphate => 3-(Imidazol-4-yl)-2-oxopropyl phosphate. D-erythro-1-(Imidazol-4-yl)glycerol 3-phosphate <=> 3-(Imidazol-4-yl)-2-oxopropyl phosphate + H2O (R03457, EC 4.2.1.19). Catalysed by imidazoleglycerol-phosphate dehydratase: AX769_10925.
(7) 3-(Imidazol-4-yl)-2-oxopropyl phosphate <=> L-Histidinol phosphate. L-Histidinol phosphate + 2-Oxoglutarate <=> 3-(Imidazol-4-yl)-2-oxopropyl phosphate + L-Glutamate (R03243, EC 2.6.1.9). Catalysed by histidinol-phosphate aminotransferase: AX769_10920, AX769_02935.
(8) L-Histidinol phosphate => L-Histidinol. Reaction R03013. No gene is listed for this step.
(9) L-Histidinol => L-Histidinal. L-Histidinol + NAD+ <=> L-Histidinal + NADH + H+ (R03012, EC 1.1.1.23). Catalysed by histidinol dehydrogenase: AX769_12015.
(10) L-Histidinal => L-Histidine. L-Histidinal + H2O + NAD+ <=> L-Histidine + NADH + H+ (R01163, EC 1.1.1.23). Catalysed by histidinol dehydrogenase: AX769_12015.

Further reactions
  L-Histidine => Urocanate. L-Histidine <=> Urocanate + Ammonia (R01168, EC 4.3.1.3). Catalysed by histidine ammonia-lyase: AX769_00435, AX769_16340.
  Urocanate => 4-Imidazolone-5-propanoate. 4-Imidazolone-5-propanoate <=> Urocanate + H2O (R02914, EC 4.2.1.49). Catalysed by urocanate hydratase: AX769_00440.
  Imidazole-4-acetaldehyde => Imidazole-4-acetate. Imidazole-4-acetaldehyde + NAD+ + H2O <=> Imidazole-4-acetate + NADH + H+ (R04065, EC 1.2.1.3). Catalysed by aldehyde dehydrogenase (NAD+): AX769_00265.
